A KEGG organism pathway
Organism: Qipengyuania flava (Prokaryotes > Bacteria > Alphaproteobacteria > Qipengyuania)
The steps and any description are KEGG's general ones. This genome's genes are matched to them by orthology.

## Reactions
(3S,6R)-6-Isopropenyl-3-methyl-2-oxo-oxepanone => (5R)-6-Hydroxy-5-isopropenyl-2-methylhexanoate. (3S,6R)-6-Isopropenyl-3-methyl-2-oxo-oxepanone + H2O <=> (5R)-6-Hydroxy-5-isopropenyl-2-methylhexanoate (R06391, EC 3.1.1.83). Catalysed by epsilon-lactone hydrolase: CHH26_02970.
(4R,7R)-4-Isopropenyl-7-methyl-2-oxo-oxepanone => (3R)-6-Hydroxy-3-isopropenyl-heptanoate. (4R,7R)-4-Isopropenyl-7-methyl-2-oxo-oxepanone + H2O <=> (3R)-6-Hydroxy-3-isopropenyl-heptanoate (R06390, EC 3.1.1.83). Catalysed by epsilon-lactone hydrolase: CHH26_02970.
Perillyl aldehyde => Perillic acid. Perillyl aldehyde + H2O + NAD+ <=> Perillic acid + NADH + H+ (R06366, EC 1.2.1.3). Catalysed by aldehyde dehydrogenase (NAD+): CHH26_14825.
(3S,6S)-6-Isopropenyl-3-methyl-2-oxo-oxepanone => (5S)-6-Hydroxy-5-isopropenyl-2-methylhexanoate. (3S,6S)-6-Isopropenyl-3-methyl-2-oxo-oxepanone + H2O <=> (5S)-6-Hydroxy-5-isopropenyl-2-methylhexanoate (R06393, EC 3.1.1.83). Catalysed by epsilon-lactone hydrolase: CHH26_02970.
(4S,7R)-4-Isopropenyl-7-methyl-2-oxo-oxepanone => (3S)-6-Hydroxy-3-isopropenyl-heptanoate. (4S,7R)-4-Isopropenyl-7-methyl-2-oxo-oxepanone + H2O <=> (3S)-6-Hydroxy-3-isopropenyl-heptanoate (R06392, EC 3.1.1.83). Catalysed by epsilon-lactone hydrolase: CHH26_02970.
Limonene-1,2-epoxide => Limonene-1,2-diol. Limonene-1,2-epoxide + H2O <=> Limonene-1,2-diol (R05784, EC 3.3.2.8). Catalysed by limonene-1,2-epoxide hydrolase: CHH26_04965, CHH26_04920.
(4S)-Limonene-1,2-epoxide => (1R,2R,4S)-Limonene-1,2-diol. (4S)-Limonene-1,2-epoxide + H2O <=> (1R,2R,4S)-Limonene-1,2-diol (R09387, EC 3.3.2.8). Catalysed by limonene-1,2-epoxide hydrolase: CHH26_04965, CHH26_04920.

Name of this pathway: Limonene and pinene degradation - Qipengyuania flava
KEGG pathway efv00903
Class: Metabolism > Metabolism of terpenoids and polyketides
